Protoporphyrin-IX biosynthesis in Adhaeribacter radiodurans

Class: Porphyrin-containing compound metabolism. Proteins placed by automatic annotation (unreviewed entries).

Sub-pathway: 5-aminolevulinate from L-glutamyl-tRNA(Glu)
Step 1 of 2: glutamyl-tRNA reductase (EC 1.2.1.70). Genes: hemA (HUW48_00735, A0A7L7L1H5), hemA (HUW48_06555, A0A7L7L4K4)
  (S)-4-amino-5-oxopentanoate + tRNA(Glu) + NADP(+) = L-glutamyl-tRNA(Glu) + NADPH + H(+) [RHEA:12344]
Step 2 of 2: glutamate-1-semialdehyde 2,1-aminomutase (EC 5.4.3.8). Genes: hemL (HUW48_13530, A0A7L7L869)
  (S)-4-amino-5-oxopentanoate = 5-aminolevulinate [RHEA:14265]

Sub-pathway: coproporphyrinogen-III from 5-aminolevulinate
Step 1 of 4: porphobilinogen synthase (EC 4.2.1.24). Genes: hemB (HUW48_02865, A0A7L7L2M1)
  2 5-aminolevulinate = porphobilinogen + 2 H2O + H(+) [RHEA:24064]
Step 4 of 4: uroporphyrinogen decarboxylase (EC 4.1.1.37). Genes: hemE (HUW48_01670, A0A7L7L2Z9)
  uroporphyrinogen III + 4 H(+) = coproporphyrinogen III + 4 CO2 [RHEA:19865]

Sub-pathway: protoporphyrinogen-IX from coproporphyrinogen-III (AdoMet route)
Step 1 of 1: coproporphyrinogen dehydrogenase (EC 1.3.98.3). Genes: hemN (HUW48_00835, A0A7L7LEZ7)
  coproporphyrinogen III + 2 S-adenosyl-L-methionine = protoporphyrinogen IX + 2 5'-deoxyadenosine + 2 L-methionine + 2 CO2 [RHEA:15425]

Sub-pathway: protoporphyrin-IX from protoporphyrinogen-IX
Step 1 of 1. Genes: HUW48_01830 (A0A7L7L333)
  protoporphyrinogen IX + 3 A = protoporphyrin IX + 3 AH2 [RHEA:62000]
